Type II secretion/Type IV pili in Kitasatospora setae KM-6054

Genome GCF_000269985.1 (Actinomycetota); 2 of 27 orthologous groups present.

- FimV, Type IV pilus assembly protein FimV (COG3170): KSE_RS29905 (WP_014139109.1, 5492 aa)
- PilF, Type IV pilus assembly pilotin PilF, contains TPR repeats (COG3063): KSE_RS12040 (WP_014135591.1, 729 aa)
Not found in this genome: EpsS (COG6003), FimT (COG4970), GspC (COG3031), GspD (COG1450), GspE (COG2804), GspF (COG1459), GspL (COG4972), GspM (COG3166), GspN (COG6001), GspO (COG1989), GspO (COG2165), GspS (COG6002), ComE (COG4796), PulJ (COG4795), PilO (COG3167), PilA (COG4969), PilE (COG4968), PilJ (COG6004), PilT (COG2805), PilV (COG4967), PilW (COG4966), PilX (COG4726), PilY1 (COG3419), PilX2 (COG6006), PilY2 (COG6005)
